Organism: Thiomicrorhabdus sediminis. Proteins placed by automatic annotation (unreviewed entries).

Sub-pathway: malonyl-CoA from acetyl-CoA
Step 1 of 1: biotin carboxylase (EC 6.3.4.14). Genes: accC (FE785_08920, A0A4P9K8E0)
  N(6)-biotinyl-L-lysyl-[protein] + hydrogencarbonate + ATP = N(6)-carboxybiotinyl-L-lysyl-[protein] + ADP + phosphate + H(+) [RHEA:13501]
Step 1 of 1: acetyl-CoA carboxytransferase (EC 2.1.3.15). Genes: accA (FE785_05795, A0A4P9K581), accD (FE785_03400, A0A4P9K5K2)
  N(6)-carboxybiotinyl-L-lysyl-[protein] + acetyl-CoA = N(6)-biotinyl-L-lysyl-[protein] + malonyl-CoA [RHEA:54728]

Pathway: malonyl-CoA biosynthesis (lipid metabolism) in Thiomicrorhabdus sediminis.
